EMBL GEMs Bacillus alkalitelluris DSM 16976: Transport, extracellular
Organism: Bacillus alkalitelluris DSM 16976
36 reactions and 26 genes.
The model file names no subsystems; reactions are grouped by the subsystem or pathway that their identifiers have in BiGG, VMH, KEGG or MetaCyc, so a group may be only a fragment of its pathway.

- 4-Aminobutanoate [extracellular space] + H+ [extracellular space] ⇌ 4-Aminobutanoate [cytosol] + H+ [cytosol]. 4 aminobutyrate reversible transport in via proton symport, encoded by WP_078549374.1.
- Acetaldehyde [extracellular space] ⇌ Acetaldehyde [cytosol]. Acetaldehyde reversible transport, spontaneous (no gene).
- L-Alanine [extracellular space] + H+ [extracellular space] ⇌ L-Alanine [cytosol] + H+ [cytosol]. L alanine reversible transport via proton symport, encoded by WP_078549391.1.
- D Arabinose [extracellular space] ⇌ D Arabinose [cytosol]. D arabinose reversible transport, no gene assigned.
- Benzoate [extracellular space] ⇌ Benzoate [cytosol]. Benzoate transport (diffusion), spontaneous (no gene).
- 1,5-Diaminopentane [cytosol] + H+ [extracellular space] + L-Lysine [extracellular space] → H+ [cytosol] + L-Lysine [cytosol] + 1,5-Diaminopentane [extracellular space]. Lysine/Cadaverine antiporter, no gene assigned.
- Choline [extracellular space] + H+ [extracellular space] ⇌ Choline [cytosol] + H+ [cytosol]. Choline transport via proton symport, no gene assigned.
- CO2 [extracellular space] ⇌ CO2 [cytosol]. CO2 transporter via diffusion, spontaneous (no gene).
- Cytidine [extracellular space] + Sodium [extracellular space] → Cytidine [cytosol] + Sodium [cytosol]. Cytidine transport in via sodium symport, encoded by WP_078547836.1.
- Deoxyadenosine [extracellular space] + H+ [extracellular space] → Deoxyadenosine [cytosol] + H+ [cytosol]. Deoxyadenosine transport in via proton symport, encoded by WP_078547836.1.
- Deoxycytidine [extracellular space] + H+ [extracellular space] → Deoxycytidine [cytosol] + H+ [cytosol]. Deoxycytidine transport in via proton symport, encoded by WP_078547836.1.
- ATP [cytosol] + H2O [cytosol] + Deoxyribose [extracellular space] → ADP [cytosol] + H+ [cytosol] + Phosphate [cytosol] + Deoxyribose [cytosol]. Deoxyribose transport via ABC system, no gene assigned.
- Deoxyuridine [extracellular space] + H+ [extracellular space] → Deoxyuridine [cytosol] + H+ [cytosol]. Deoxyuridine transport in via proton symport, encoded by WP_078547836.1.
- Ethanolamine [extracellular space] ⇌ Ethanolamine [cytosol]. Ethanolamine transport via diffusion  extracellular, no gene assigned.
- D-Glyceraldehyde [extracellular space] ⇌ D-Glyceraldehyde [cytosol]. Glyceraldehyde facilitated diffusion, encoded by WP_078549704.1.
- Glycerol [cytosol] ⇌ Glycerol [extracellular space]. Glycerol transport via channel, encoded by WP_078549704.1.
- Guanine [extracellular space] + H+ [extracellular space] → Guanine [cytosol] + H+ [cytosol]. Guanine reversible transport via proton symport, encoded by WP_078542937.1 or WP_078547834.1.
- H2O [extracellular space] ⇌ H2O [cytosol]. H2O transport via diffusion, spontaneous (no gene).
- Hydrogen sulfide [extracellular space] ⇌ Hydrogen sulfide [cytosol]. H2St, spontaneous (no gene).
- H+ [extracellular space] + Hypoxanthine [extracellular space] → H+ [cytosol] + Hypoxanthine [cytosol]. Hypoxanthine reversible transport via proton symport, encoded by WP_078542937.1 or WP_078547834.1.
- H+ [extracellular space] + Potassium [extracellular space] → H+ [cytosol] + Potassium [cytosol]. Potassium reversible transport  via proton symport, encoded by WP_078550431.1 or (WP_078544475.1 and WP_078550431.1) or (WP_078547417.1 and WP_078547953.1).
- H+ [extracellular space] + Melibiose [extracellular space] → H+ [cytosol] + Melibiose [cytosol]. Melibiose transport in via symport, encoded by WP_078549611.1.
- Sodium [cytosol] + H+ [extracellular space] → H+ [cytosol] + Sodium [extracellular space]. Sodium proton antiporter  HNA is 11, encoded by WP_078544264.1 or WP_078544266.1 or WP_078544267.1 or WP_078544269.1 or WP_078544271.1 or WP_078544272.1 or WP_078544273.1 or WP_078548041.1 or WP_078549133.1.
- 2 Sodium [cytosol] + 3 H+ [extracellular space] → 3 H+ [cytosol] + 2 Sodium [extracellular space]. Sodium proton antiporter (H:NA is 1.5), encoded by WP_078546613.1.
- Ammonium [extracellular space] ⇌ Ammonium [cytosol]. Ammonia reversible transport, encoded by WP_078548200.1 (can also be spontaneous).
- O2 [extracellular space] ⇌ O2 [cytosol]. O2 transport  diffusion, spontaneous (no gene).
- Sodium [extracellular space] + (R)-Pantothenate [extracellular space] ⇌ Sodium [cytosol] + (R)-Pantothenate [cytosol]. Pantothenate sodium symporter, encoded by WP_078549759.1.
- H+ [extracellular space] + L-Proline [extracellular space] ⇌ H+ [cytosol] + L-Proline [cytosol]. L proline reversible transport via proton symport, encoded by WP_078549374.1 or WP_078550233.1.
- Sodium [extracellular space] + L-Proline [extracellular space] → Sodium [cytosol] + L-Proline [cytosol]. Na+/Proline-L symporter, encoded by WP_078550233.1.
- Spermidine [cytosol] + H+ [extracellular space] → H+ [cytosol] + Spermidine [extracellular space]. Spermidine transport out via proton antiport, encoded by WP_078550045.1.
- H+ [extracellular space] + Succinate [extracellular space] ⇌ H+ [cytosol] + Succinate [cytosol]. Succinate transport via proton symport, encoded by WP_078550678.1.
- Sodium [extracellular space] + Thymidine [extracellular space] → Sodium [cytosol] + Thymidine [cytosol]. Thymidine transport in via sodium symport, encoded by WP_078547836.1.
- H+ [extracellular space] + Thiamin [extracellular space] → H+ [cytosol] + Thiamin [cytosol]. Thiamine transport in via proton symport, no gene assigned.
- Urea [extracellular space] ⇌ Urea [cytosol]. Urea transport via facilitate diffusion, encoded by WP_078549704.1.
- H+ [extracellular space] + Uridine [extracellular space] → H+ [cytosol] + Uridine [cytosol]. Uridine transport in via proton symport, encoded by WP_078547836.1.
- Sodium [extracellular space] + Uridine [extracellular space] → Sodium [cytosol] + Uridine [cytosol]. Uridine transport in via sodium symport, encoded by WP_078547836.1.